Organism: Carica papaya
Source: MapMan bin assignment (PLAZA 5.0)

Phosphorylation (4):
Cpa.g.sc26.206 Cpa.g.sc502.2 Cpa.g.sc69.90 Cpa.g.sc8.311

Dephosphorylation (3):
Cpa.g.sc128.70, Cpa.g.sc19.85, Cpa.g.sc215.12

Hydrolysis and phosphorolysis (14):
Cpa.g.sc53.156, Cpa.g.sc26.242, Cpa.g.sc18.253, Cpa.g.sc12.148, Cpa.g.sc49.22, Cpa.g.sc49.17, Cpa.g.sc196.11, Cpa.g.sc16.112, Cpa.g.sc14.168, Cpa.g.sc36.185, Cpa.g.sc14.158, Cpa.g.sc53.158, Cpa.g.sc59.40, Cpa.g.sc5.271

Sugar translocation (2):
Cpa.g.sc170.55, Cpa.g.sc43.152

Maltose (2):
Cpa.g.sc27.5, Cpa.g.sc92.60

MapMan bin: Carbohydrate metabolism > starch metabolism > degradation
Identifier: 3.2.3
Parent bin: Carbohydrate metabolism > starch metabolism
Child terms with annotated genes: Carbohydrate metabolism > starch metabolism > degradation > phosphorylation (4); Carbohydrate metabolism > starch metabolism > degradation > dephosphorylation (3); Carbohydrate metabolism > starch metabolism > degradation > hydrolysis and phosphorolysis (14); Carbohydrate metabolism > starch metabolism > degradation > sugar translocation (2); Carbohydrate metabolism > starch metabolism > degradation > maltose metabolism (2)
